AGORA2 Prevotella albensis DSM 11370: Valine, leucine, and isoleucine metabolism
Organism: Prevotella albensis DSM 11370
23 reactions and 10 genes.
Reactions are grouped by the subsystem they have in other AGORA2 strains.

1. (R)-2,3-Dihydroxy-3-methylpentanoate:NADP+ oxidoreductase, EC 1.1.1.86
   (R)-2,3-Dihydroxy-3-methylpentanoate + Nicotinamide adenine dinucleotide phosphate <-> (R)-3-Hydroxy-3-methyl-2-oxopentanoate + proton + Nicotinamide adenine dinucleotide phosphate - reduced  (cytoplasm)
   Genes: g.207235.CDS.1556 or g.207235.CDS.1556

2. (S)-2-Aceto-2-hydroxybutanoate isomerase, EC 1.1.1.86, 5.4.99.3
   (S)-2-Aceto-2-hydroxybutanoate <-> (R)-3-Hydroxy-3-methyl-2-oxopentanoate  (cytoplasm)
   Genes: g.207235.CDS.1556 or g.207235.CDS.1556

3. dihydroxy-acid dehydratase (2,3-dihydroxy-3-methylbutanoate), EC 4.2.1.9
   (R)-2,3-Dihydroxy-3-methylbutanoate -> 3-methyl-2-oxobutanoate + Water  (cytoplasm)
   Genes: g.207235.CDS.1392

4. 3-methyl-2-oxobutanoate synthase, EC 2.3.3.13, 4.1.3.12
   3-Carboxy-3-hydroxy-4-methylpentanoate + Coenzyme A + proton <-> 3-methyl-2-oxobutanoate + Acetyl-CoA + Water  (cytoplasm)
   Genes: g.207235.CDS.1598

5. Valine Transaminase, EC 2.6.1.42, 2.6.1.6
   2-Oxoglutarate + L-valine <-> 3-methyl-2-oxobutanoate + L-glutamate  (cytoplasm)
   Genes: g.207235.CDS.1831

6. Isoleucine Transaminase, EC 2.6.1.42
   2-Oxoglutarate + L-isoleucine <-> 3-methyl-2-oxopentanoate + L-glutamate  (cytoplasm)
   Genes: g.207235.CDS.1831

7. 2-oxoisovalerate dehydrogenase (acylating; 3-methyl-2-oxopentanoate), EC 1.2.1.25
   3-methyl-2-oxopentanoate + Coenzyme A + Nicotinamide adenine dinucleotide -> 2-methylbutanoyl-CoA(4-) + Carbon dioxide + Nicotinamide adenine dinucleotide - reduced  (cytoplasm)

8. Leucine Transaminase, EC 2.6.1.42, 2.6.1.6, 2.6.1.67
   2-Oxoglutarate + L-leucine <-> 4-methyl-2-oxopentanoate + L-glutamate  (cytoplasm)
   Genes: g.207235.CDS.1831

9. 2-oxoisovalerate dehydrogenase (acylating; 4-methyl-2-oxopentaoate), EC 1.2.1.25
   4-methyl-2-oxopentanoate + Coenzyme A + Nicotinamide adenine dinucleotide <-> Carbon dioxide + Isovaleryl-CoA + Nicotinamide adenine dinucleotide - reduced  (cytoplasm)

10. Dihydroxy-acid dehydratase (2,3-dihydroxy-3-methylpentanoate), EC 4.2.1.9
   (R)-2,3-Dihydroxy-3-methylpentanoate -> 3-methyl-2-oxopentanoate + Water  (cytoplasm)
   Genes: g.207235.CDS.1392

11. 3-isopropylmalate dehydrogenase (EC 1.1.1.85)
   3-Carboxy-2-hydroxy-4-methylpentanoate + Nicotinamide adenine dinucleotide <-> 3-Carboxy-4-methyl-2-oxopentanoate + proton + Nicotinamide adenine dinucleotide - reduced  (cytoplasm)
   Genes: g.207235.CDS.1701 or g.207235.CDS.1701

12. 2-Oxo-4-methyl-3-carboxypentanoate decarboxylation, EC 1.1.1.85
   3-Carboxy-4-methyl-2-oxopentanoate + proton -> 4-methyl-2-oxopentanoate + Carbon dioxide  (cytoplasm)
   Genes: g.207235.CDS.1701

13. 3-isopropylmalate dehydratase, EC 4.2.1.33
   3-Carboxy-2-hydroxy-4-methylpentanoate <-> 2-Isopropylmaleate + Water  (cytoplasm)
   Genes: g.207235.CDS.1893 or g.207235.CDS.1772 or (g.207235.CDS.1893 and g.207235.CDS.1772)

14. 2-isopropylmalate hydratase, EC 4.2.1.33
   2-Isopropylmaleate + Water <-> 3-Carboxy-3-hydroxy-4-methylpentanoate  (cytoplasm)
   Genes: g.207235.CDS.1893 or g.207235.CDS.1772 or (g.207235.CDS.1893 and g.207235.CDS.1772)

15. ketol-acid reductoisomerase (2,3-dihydroxy-3-methylbutanoate), EC 1.1.1.86
   (R)-2,3-Dihydroxy-3-methylbutanoate + Nicotinamide adenine dinucleotide phosphate <-> (S)-2-Acetolactate + proton + Nicotinamide adenine dinucleotide phosphate - reduced  (cytoplasm)
   Genes: g.207235.CDS.1556 or g.207235.CDS.1556

16. 2-Acetolactate pyruvate-lyase (carboxylating), EC 2.2.1.6
   (S)-2-Acetolactate + Thiamine diphosphate <-> Hydroxy ethyl Thiamin diphosphate + Pyruvate  (cytoplasm)
   Genes: g.207235.CDS.1277 and g.207235.CDS.1657

17. (S)-2-Aceto-2-hydroxybutanoate pyruvate-lyase (carboxylating), EC 2.2.1.6
   2-Oxobutanoate + Hydroxy ethyl Thiamin diphosphate <-> (S)-2-Aceto-2-hydroxybutanoate + Thiamine diphosphate  (cytoplasm)
   Genes: g.207235.CDS.1277 and g.207235.CDS.1657

18. pyruvatethiamin diphosphate acetaldehydetransferase, EC 2.2.1.6
   proton + Pyruvate + Thiamine diphosphate -> Carbon dioxide + Hydroxy ethyl Thiamin diphosphate  (cytoplasm)
   Genes: g.207235.CDS.1657 and g.207235.CDS.1277

19. (S)-2-Acetolactate isomerase, EC 5.4.99.3, 1.1.1.86
   (S)-2-Acetolactate <-> 2-Oxo-3-hydroxyisovalerate  (cytoplasm)
   Genes: g.207235.CDS.1556

20. ketol-acid reductoisomerase (2,3-dihydroxy-3-methylbutanoate), EC 1.1.1.86
   (R)-2,3-Dihydroxy-3-methylbutanoate + Nicotinamide adenine dinucleotide phosphate <-> 2-Oxo-3-hydroxyisovalerate + proton + Nicotinamide adenine dinucleotide phosphate - reduced  (cytoplasm)
   Genes: g.207235.CDS.1556 or g.207235.CDS.1556

21. Leucine oxidation by gut bacteria
   2 Water + 3 L-leucine -> Carbon dioxide + 2 Isocaproate + Isovalerate, 3-Methylbutanoate + 3 Ammonium  (cytoplasm)

22. Methylmalonyl Coenzyme A Decarboxylase, EC 4.1.1.9
   proton + (S)-methylmalonyl-CoA(5-) -> Carbon dioxide + Propanoyl-CoA  (cytoplasm)
   Genes: g.207235.CDS.397

23. Valine oxidation by gut bacteria
   4 Water + 5 L-valine -> Carbon dioxide + proton + 6 Isobutyrate, 2-Methylpropanoate + 5 Ammonium  (cytoplasm)